L-lysine biosynthesis via DAP pathway in Sphingorhabdus contaminans

Class: Amino-acid biosynthesis. Proteins placed by automatic annotation (unreviewed entries).

Sub-pathway: (S)-tetrahydrodipicolinate from L-aspartate
Step 1 of 4: aspartate kinase (EC 2.7.2.4). Genes: FOM92_07590 (A0A553WKI1)
  L-aspartate + ATP = 4-phospho-L-aspartate + ADP [RHEA:23776]
Step 2 of 4: aspartate-semialdehyde dehydrogenase (EC 1.2.1.11). Genes: asd (FOM92_03160, A0A553WIA8)
  L-aspartate 4-semialdehyde + phosphate + NADP(+) = 4-phospho-L-aspartate + NADPH + H(+) [RHEA:24284]
Step 3 of 4: 4-hydroxy-tetrahydrodipicolinate synthase (EC 4.3.3.7). Genes: dapA (FOM92_02635, A0A553WI27)
  L-aspartate 4-semialdehyde + pyruvate = (2S,4S)-4-hydroxy-2,3,4,5-tetrahydrodipicolinate + H2O + H(+) [RHEA:34171]
Step 4 of 4: 4-hydroxy-tetrahydrodipicolinate reductase (EC 1.17.1.8). Genes: dapB (FOM92_07420, A0A553WKK1)
  (S)-2,3,4,5-tetrahydrodipicolinate + NAD(+) + H2O = (2S,4S)-4-hydroxy-2,3,4,5-tetrahydrodipicolinate + NADH + H(+) [RHEA:35323]
  (S)-2,3,4,5-tetrahydrodipicolinate + NADP(+) + H2O = (2S,4S)-4-hydroxy-2,3,4,5-tetrahydrodipicolinate + NADPH + H(+) [RHEA:35331]

Sub-pathway: LL-2,6-diaminopimelate from (S)-tetrahydrodipicolinate (succinylase route)
Step 1 of 3: 2,3,4,5-tetrahydropyridine-2,6-dicarboxylate N-succinyltransferase (EC 2.3.1.117). Genes: dapD (FOM92_13625, A0A553WBT3)
  (S)-2,3,4,5-tetrahydrodipicolinate + succinyl-CoA + H2O = (S)-2-succinylamino-6-oxoheptanedioate + CoA [RHEA:17325]
Step 3 of 3: succinyl-diaminopimelate desuccinylase (EC 3.5.1.18). Genes: dapE (FOM92_07330, A0A553WKH7)
  N-succinyl-(2S,6S)-2,6-diaminopimelate + H2O = (2S,6S)-2,6-diaminopimelate + succinate [RHEA:22608]

Sub-pathway: DL-2,6-diaminopimelate from LL-2,6-diaminopimelate
Step 1 of 1: diaminopimelate epimerase (EC 5.1.1.7). Genes: dapF (FOM92_03125, A0A553WIC2)
  (2S,6S)-2,6-diaminopimelate = meso-2,6-diaminopimelate [RHEA:15393]

Sub-pathway: L-lysine from DL-2,6-diaminopimelate
Step 1 of 1: diaminopimelate decarboxylase (EC 4.1.1.20). Genes: lysA (FOM92_14345, A0A553WC66)
  meso-2,6-diaminopimelate + H(+) = L-lysine + CO2 [RHEA:15101]
